Organism: Ruminiclostridium sufflavum DSM 19573. Proteins placed by automatic annotation (unreviewed entries).

Member: glucuronate isomerase (EC 5.3.1.12). Genes: uxaC (LY28_03149, A0A318XU35)
  D-glucuronate = D-fructuronate [RHEA:13049]
  aldehydo-D-galacturonate = keto-D-tagaturonate [RHEA:27702]
Member: mannonate dehydratase (EC 4.2.1.8). Genes: uxuA (LY28_03144, A0A318XK97)
  D-mannonate = 2-dehydro-3-deoxy-D-gluconate + H2O [RHEA:20097]

Pathway: pentose and glucuronate interconversion (carbohydrate metabolism) in Ruminiclostridium sufflavum DSM 19573.
